Predicted complex ARHGAP19-FHIT-PIWIL1-PIWIL4 and others
Organism: Homo sapiens
Complex Portal accession: CPX-23830

Components:
FHIT (Bis(5'-adenosyl)-triphosphatase, UniProt P49789)
ARHGAP19 (Rho GTPase-activating protein 19, UniProt Q14CB8)
PIWIL4 (Piwi-like protein 4, UniProt Q7Z3Z4)
PIWIL1 (Piwi-like protein 1, UniProt Q96J94)
TDRKH (Tudor and KH domain-containing protein, UniProt Q9Y2W6)

hu.MAP: huMAP3_13124.1
Evidence: machine learning method evidence used in automatic assertion (ECO:0008004)